Carbohydrate-active enzymes of one genome, by CAZy family (locus or protein name [GenBank protein]).
Glycoside Hydrolases (GH) in 42 proteins; GlycosylTransferases (GT) in 37 proteins; Polysaccharide Lyases (PL) in 2 proteins; Carbohydrate Esterases (CE) in 4 proteins; Carbohydrate-Binding Modules (CBM) in 10 proteins

GH3
  C2124_11185 [AYB61085.1]
GH5
  C2124_17085 [AYB62299.1]
GH6+CBM2
  C2124_18215 [AYB63534.1]
GH13
  C2124_17430 (TreS) [AYB62362.1]
  C2124_17400 (TreY) [AYB62356.1]
  C2124_17425 (fragment) [AYB62361.1]
GH15
  C2124_09120 [AYB60729.1]
GH23
  C2124_12965 [AYB61396.1]
  C2124_03400 [AYB59696.1]
  C2124_05570 [AYB60098.1]
  C2124_15960 [AYB62176.1]
  C2124_11650 [AYB61171.1]
GH23+CBM50
  C2124_07590 [AYB60460.1]
GH24
  C2124_01345 [AYB59337.1]
  C2124_12090 [AYB61244.1]
GH28
  C2124_21660 [AYB63081.1]
  C2124_21935 [AYB63129.1]
  C2124_08655 [AYB60647.1]
GH31
  C2124_11100 [AYB61071.1]
GH32
  C2124_22690 [AYB63261.1]
GH33
  C2124_19870 [AYB62769.1]
GH37
  C2124_17680 [AYB62404.1]
GH73
  C2124_23115 (FlgJ) [AYB63334.1]
GH77
  C2124_17405 (MalQ) [AYB62357.1]
GH88
  C2124_22105 [AYB63157.1]
GH102
  C2124_03065 [AYB59637.1]
GH103
  C2124_20430 [AYB62869.1]
  C2124_11870 (MltB) [AYB61210.1]
GH135
  C2124_16470 [AYB62200.1]
GH166+CE21
  C2124_05645 [AYB60111.1]
  C2124_01640 [AYB59386.1]
GH186
  C2124_02095 [AYB59468.1]
  C2124_02900 (MdoG) [AYB59607.1]
  C2124_17545 [AYB62383.1]
GH191
  C2124_05790 [AYB60139.1]
GHnc
  C2124_21700 [AYB63089.1]
  C2124_02955 [AYB59618.1]
  C2124_08770 [AYB60669.1]
GHnc+GH13
  C2124_17435 [AYB62363.1]
GT1
  C2124_17740 [AYB62412.1]
  C2124_03885 [AYB59789.1]
GT2
  C2124_05985 [AYB60176.1]
  C2124_13095 [AYB61417.1]
  C2124_05995 [AYB60178.1]
  C2124_13290 [AYB61453.1]
  C2124_23010 [AYB63315.1]
  C2124_09830 [AYB60851.1]
  C2124_14460 [AYB61664.1]
  C2124_05990 [AYB60177.1]
  C2124_02895 [AYB59606.1]
  C2124_13085 [AYB61416.1]
GT4
  C2124_22235 [AYB63181.1]
  C2124_05670 [AYB60116.1]
  C2124_06565 [AYB60280.1]
  C2124_03890 [AYB59790.1]
  C2124_22215 [AYB63177.1]
GT5
  C2124_17440 [AYB62364.1]
GT9
  C2124_13065 (WaaC) [AYB61412.1]
  C2124_13680 (WaaF) [AYB61521.1]
  C2124_20910 (WaaC) [AYB62952.1]
GT19
  C2124_09340 [AYB60765.1]
GT20
  C2124_20455 (OtsA) [AYB62874.1]
  C2124_21280 [AYB63020.1]
GT28
  C2124_03250 (MurG) [AYB59668.1]
GT30
  C2124_13060 [AYB61411.1]
GT32
  C2124_23005 [AYB63314.1]
GT41
  C2124_17710 [AYB62408.1]
GT51
  C2124_03595 (MtgA) [AYB59734.1]
  C2124_02545 [AYB59542.1]
GT83
  C2124_09815 [AYB60848.1]
  C2124_20165 [AYB62823.1]
GT104
  C2124_11175 [AYB61083.1]
GT119
  C2124_03245 (FtsW) [AYB59667.1]
  C2124_16090 [AYB61958.1]
GT121
  C2124_05980 [AYB60175.1]
GT122
  C2124_13090 [AYB62149.1]
PL3
  C2124_03600 [AYB59735.1]
PLnc
  C2124_22220 [AYB63178.1]
CE4
  C2124_06395 [AYB60250.1]
CE11
  C2124_03285 [AYB59674.1]
CBM32
  C2124_17690 [AYB62406.1]
CBM48+GH13
  C2124_17410 (TreZ) [AYB62358.1]
  C2124_17415 (GlgX) [AYB62359.1]
CBM50
  C2124_06355 [AYB60244.1]
  C2124_10450 [AYB60961.1]
  C2124_11140 [AYB61079.1]
  C2124_16060 [AYB61952.1]
CBM63
  C2124_12435 [AYB61305.1]

The entry described above is Ralstonia solanacearum IBSBF 2571.